Ubiquinone biosynthesis in Candidatus Vallotia cooleyia

Genome GCF_020541305.1 (Betaproteobacteria); 2 of 9 orthologous groups present.

- UbiD, 3-polyprenyl-4-hydroxybenzoate decarboxylase catalytic subunit (COG0043; EC 4.1.1.98): GJV44_RS03330 (WP_239025377.1, 37 aa), GJV44_RS04485 (WP_276310866.1, 100 aa), GJV44_RS04490 (WP_276310867.1, 52 aa)
- AarF, Probable protein kinase of UbiI (COG0661): GJV44_RS03740 (WP_226806397.1, 532 aa)
Not found in this genome: UbiC (COG3161), UbiA (COG0382), UbiX (COG0163), UbiH (COG0654), UbiG (COG2227), COQ7 (COG2941), COQ4 (COG5031)
